Pathway: Inositol phosphate metabolism - Kosakonia cowanii
KEGG pathway kco00562
Organism: Kosakonia cowanii (Prokaryotes > Bacteria > Enterobacteria > Kosakonia)
Genes are placed on KEGG's reference pathway by orthology. The organism may not use every step.
Class: Metabolism > Carbohydrate metabolism

Reactions:
  1D-myo-Inositol 3-phosphate => myo-Inositol. 1D-myo-Inositol 3-phosphate + H2O <=> myo-Inositol + Orthophosphate (R01187, EC 3.1.3.25). Catalysed by myo-inositol-1(or 4)-monophosphatase: BWI95_00410, BWI95_03930.
  Inositol 1-phosphate => myo-Inositol. Inositol 1-phosphate + H2O <=> myo-Inositol + Orthophosphate (R01185, EC 3.1.3.25). Catalysed by myo-inositol-1(or 4)-monophosphatase: BWI95_00410, BWI95_03930.
  Glycerone phosphate => D-Glyceraldehyde 3-phosphate. D-Glyceraldehyde 3-phosphate <=> Glycerone phosphate (R01015, EC 5.3.1.1). Catalysed by triosephosphate isomerase (TIM): BWI95_01035.
  myo-Inositol 4-phosphate => myo-Inositol. myo-Inositol 4-phosphate + H2O <=> myo-Inositol + Orthophosphate (R01186, EC 3.1.3.25). Catalysed by myo-inositol-1(or 4)-monophosphatase: BWI95_00410, BWI95_03930.
